Organism: Oryza sativa Japonica Group
Source: MapMan bin assignment (MapMan store resource 541)

Genes assigned to this bin (3):
- LOC9267935 (protein HUA2-LIKE 3)
- LOC4344410 (ENHANCER OF AG-4 protein 2)
- LOC4344141 (protein HUA2-LIKE 2)

MapMan bin: RNA biosynthesis > transcriptional regulation > transcription factor (HUA2)
Identifier: 15.5.46
Parent bin: RNA biosynthesis > transcriptional regulation
